# Gzf1
Organism: Mus musculus (translated from human by orthology)
Identifier: Q4VBD9
Protein name: GDNF-inducible zinc finger protein 1

Regulation collected from pathway and interaction resources:
1. Ar (Androgen receptor) regulates transcription of Gzf1 [HTRIdb; PMID 20610535]